Acinetobacter schindleri HZE23-1

Carbohydrate-active enzymes of this genome, by CAZy family (locus or protein name [GenBank protein]).
Taxonomy ID: 108981
Lineage: cellular organisms; Bacteria; Pseudomonadati; Pseudomonadota; Gammaproteobacteria; Moraxellales; Moraxellaceae; Acinetobacter
Glycoside Hydrolases (GH) in 14 proteins; GlycosylTransferases (GT) in 20 proteins; Carbohydrate Esterases (CE) in 2 proteins; Carbohydrate-Binding Modules (CBM) in 5 proteins

GH3 (1): FSC10_12775 (NagZ) [QIC68174.1]
GH19 (1): FSC10_08855 [QIC67480.1]
GH23 (4): FSC10_04410 [QIC66646.1]; FSC10_06905 [QIC67109.1]; FSC10_02555 [QIC66319.1]; FSC10_04395 [QIC66643.1]
GH23+CBM50+CBM50+CBM50+CBM50+CBM50+CBM50+CBM50+CBM50 (1): FSC10_10475 [QIC67760.1]
GH25 (1): FSC10_01185 [QIC66067.1]
GH103 (2): FSC10_05070 (MltB) [QIC66769.1]; FSC10_14940 [QIC68577.1]
GH153 (1): FSC10_10815 (PgaB) [QIC67820.1]
GHnc (3): FSC10_15940 [QIC68833.1]; FSC10_05065 [QIC66768.1]; FSC10_04940 (MltG) [QIC66745.1]
GT2 (4): FSC10_01460 (fragment) [QIC68607.1]; FSC10_10825 (PgaC) [QIC67822.1]; FSC10_07585 [QIC67240.1]; FSC10_01805 [QIC66182.1]
GT4 (3): FSC10_00380 [QIC65935.1]; FSC10_00395 (fragment) [QIC65938.1]; FSC10_00400 [QIC65939.1]
GT19 (1): FSC10_06985 (LpxB) [QIC67125.1]
GT20 (1): FSC10_07595 [QIC67242.1]
GT25 (4): FSC10_12460 [QIC68113.1]; FSC10_12470 [QIC68681.1]; FSC10_12465 [QIC68114.1]; FSC10_12440 [QIC68111.1]
GT28 (1): FSC10_14395 (MurG) [QIC68475.1]
GT30 (1): FSC10_14275 [QIC68452.1]
GT51 (3): FSC10_01720 (PonA) [QIC66165.1]; FSC10_10985 (MtgA) [QIC67851.1]; FSC10_05505 (MrcB) [QIC66846.1]
GT119 (2): FSC10_06695 (RodA) [QIC67074.1]; FSC10_01415 (FtsW) [QIC66112.1]
CE4 (1): FSC10_14490 (PuuE) [QIC68493.1]
CE11 (1): FSC10_14365 [QIC68469.1]
CBM50 (4): FSC10_09850 [QIC67653.1]; FSC10_11870 (LysM) [QIC68008.1]; FSC10_01100 [QIC66057.1]; FSC10_00965 [QIC66030.1]